One subsystem of EMBL GEMs Rickettsia conorii str Malish 7, a genome-scale metabolic model of Rickettsia conorii str Malish 7: 101 reactions and 21 genes.
The model file names no subsystems; reactions are grouped by the subsystem or pathway that their identifiers have in BiGG, VMH, KEGG or MetaCyc, so a group may be only a fragment of its pathway.

- Acetoacetyl-ACP + H+ + NADPH <=> (3R)-3-Hydroxyacyl-[acyl-carrier protein] + NADP+ in the cytosol. 3-oxoacyl-[acyl-carrier-protein] reductase (n-C4:0) (EC 1.1.1.100), encoded by WP_010976740.1 or WP_016830954.1.
- (3R)-3-Hydroxyacyl-[acyl-carrier protein] => But-2-enoyl-[acyl-carrier protein] + H2O in the cytosol. 3-hydroxyacyl-[acyl-carrier-protein] dehydratase (n-C4:0) (EC 4.2.1.58), encoded by WP_010976697.1.
- But-2-enoyl-[acyl-carrier protein] + H+ + NADH => Butyryl-ACP (n-C4:0ACP) + NAD+ in the cytosol. Enoyl-[acyl-carrier-protein] reductase (NADH) (n-C4:0) (EC 2.3.1.-), encoded by WP_010977134.1.
- Butyryl-ACP (n-C4:0ACP) + H+ + Malonyl-[acyl-carrier protein] => 3-Oxohexanoyl-[acyl-carrier protein] + Acyl carrier protein + CO2 in the cytosol. 3-oxoacyl-[acyl-carrier-protein] synthase (n-C6:0) (EC 2.3.1.86), encoded by WP_004997426.1 or WP_010977768.1.
- 3-Oxohexanoyl-[acyl-carrier protein] + H+ + NADPH <=> (R)-3-Hydroxyhexanoyl-[acyl-carrier protein] + NADP+ in the cytosol. 3-oxoacyl-[acyl-carrier-protein] reductase (n-C6:0) (EC 2.3.1.86), encoded by WP_010976740.1 or WP_016830954.1.
- (R)-3-Hydroxyhexanoyl-[acyl-carrier protein] => H2O + Trans-Hex-2-enoyl-[acyl-carrier protein] in the cytosol. 3-hydroxyacyl-[acyl-carrier-protein] dehydratase (n-C6:0) (EC 4.2.1.59), encoded by WP_010976697.1.
- H+ + NADH + Trans-Hex-2-enoyl-[acyl-carrier protein] => Hexanoyl-ACP (n-C6:0ACP) + NAD+ in the cytosol. Enoyl-[acyl-carrier-protein] reductase (NADH) (n-C6:0) (EC 2.3.1.-), encoded by WP_010977134.1.
- H+ + Hexanoyl-ACP (n-C6:0ACP) + Malonyl-[acyl-carrier protein] => 3-Oxooctanoyl-[acyl-carrier protein] + Acyl carrier protein + CO2 in the cytosol. 3-oxoacyl-[acyl-carrier-protein] synthase (n-C8:0) (EC 2.3.1.86), encoded by WP_004997426.1 or WP_010977768.1.
- 3-Oxooctanoyl-[acyl-carrier protein] + H+ + NADPH <=> (R)-3-Hydroxyoctanoyl-[acyl-carrier protein] + NADP+ in the cytosol. 3-oxoacyl-[acyl-carrier-protein] reductase (n-C8:0) (EC 2.3.1.86), encoded by WP_010976740.1 or WP_016830954.1.
- (R)-3-Hydroxyoctanoyl-[acyl-carrier protein] => H2O + Trans-Oct-2-enoyl-[acyl-carrier protein] in the cytosol. 3-hydroxyacyl-[acyl-carrier-protein] dehydratase (n-C8:0) (EC 4.2.1.59), encoded by WP_010976697.1.
- H+ + NADH + Trans-Oct-2-enoyl-[acyl-carrier protein] => NAD+ + Octanoyl-ACP (n-C8:0ACP) in the cytosol. Enoyl-[acyl-carrier-protein] reductase (NADH) (n-C8:0) (EC 2.3.1.-), encoded by WP_010977134.1.
- H+ + Malonyl-[acyl-carrier protein] + Octanoyl-ACP (n-C8:0ACP) => 3-Oxodecanoyl-[acyl-carrier protein] + Acyl carrier protein + CO2 in the cytosol. 3-oxoacyl-[acyl-carrier-protein] synthase (n-C10:0) (EC 2.3.1.86), encoded by WP_004997426.1 or WP_010977768.1.
- 3-Oxodecanoyl-[acyl-carrier protein] + H+ + NADPH <=> (R)-3-Hydroxydecanoyl-[acyl-carrier protein] + NADP+ in the cytosol. 3-oxoacyl-[acyl-carrier-protein] reductase (n-C10:0) (EC 2.3.1.86), encoded by WP_010976740.1 or WP_016830954.1.
- (R)-3-Hydroxydecanoyl-[acyl-carrier protein] => H2O + Trans-Dec-2-enoyl-[acyl-carrier protein] in the cytosol. 3-hydroxyacyl-[acyl-carrier-protein] dehydratase (n-C10:0) (EC 4.2.1.59), encoded by WP_010976697.1.
- H+ + NADH + Trans-Dec-2-enoyl-[acyl-carrier protein] => Decanoyl-ACP (n-C10:0ACP) + NAD+ in the cytosol. Enoyl-[acyl-carrier-protein] reductase (NADH) (n-C10:0) (EC 2.3.1.-), encoded by WP_010977134.1.
- Decanoyl-ACP (n-C10:0ACP) + H+ + Malonyl-[acyl-carrier protein] => 3-Oxododecanoyl-[acyl-carrier protein] + Acyl carrier protein + CO2 in the cytosol. 3-oxoacyl-[acyl-carrier-protein] synthase (n-C12:0) (EC 2.3.1.86), encoded by WP_004997426.1 or WP_010977768.1.
- 3-Oxododecanoyl-[acyl-carrier protein] + H+ + NADPH <=> (R)-3-Hydroxydodecanoyl-[acyl-carrier protein] + NADP+ in the cytosol. 3-oxoacyl-[acyl-carrier-protein] reductase (n-C12:0) (EC 2.3.1.86), encoded by WP_010976740.1 or WP_016830954.1.
- (R)-3-Hydroxydodecanoyl-[acyl-carrier protein] => H2O + Trans-Dodec-2-enoyl-[acyl-carrier protein] in the cytosol. 3-hydroxyacyl-[acyl-carrier-protein] dehydratase (n-C12:0) (EC 4.2.1.59), encoded by WP_010976697.1.
- H+ + NADH + Trans-Dodec-2-enoyl-[acyl-carrier protein] => Dodecanoyl-ACP (n-C12:0ACP) + NAD+ in the cytosol. Enoyl-[acyl-carrier-protein] reductase (NADH) (n-C12:0) (EC 2.3.1.-), encoded by WP_010977134.1.
- Dodecanoyl-ACP (n-C12:0ACP) + H+ + Malonyl-[acyl-carrier protein] => 3-Oxotetradecanoyl-[acyl-carrier protein] + Acyl carrier protein + CO2 in the cytosol. 3-oxoacyl-[acyl-carrier-protein] synthase (n-C14:0) (EC 2.3.1.86), encoded by WP_004997426.1 or WP_010977768.1.
- 3-Oxotetradecanoyl-[acyl-carrier protein] + H+ + NADPH <=> (R)-3-Hydroxytetradecanoyl-[acyl-carrier protein] + NADP+ in the cytosol. 3-oxoacyl-[acyl-carrier-protein] reductase (n-C14:0) (EC 2.3.1.86), encoded by WP_010976740.1 or WP_016830954.1.
- (R)-3-Hydroxytetradecanoyl-[acyl-carrier protein] => H2O + Trans-Tetradec-2-enoyl-[acyl-carrier protein] in the cytosol. 3-hydroxyacyl-[acyl-carrier-protein] dehydratase (n-C14:0) (EC 4.2.1.59), encoded by WP_010976697.1.
- H+ + NADH + Trans-Tetradec-2-enoyl-[acyl-carrier protein] => Myristoyl-ACP (n-C14:0ACP) + NAD+ in the cytosol. Enoyl-[acyl-carrier-protein] reductase (NADH) (n-C14:0) (EC 2.3.1.-), encoded by WP_010977134.1.
- H+ + Malonyl-[acyl-carrier protein] + Myristoyl-ACP (n-C14:0ACP) => 3-Oxohexadecanoyl-[acyl-carrier protein] + Acyl carrier protein + CO2 in the cytosol. 3-oxoacyl-[acyl-carrier-protein] synthase (n-C16:0) (EC 2.3.1.86), encoded by WP_004997426.1 or WP_010977768.1.
- 3-Oxohexadecanoyl-[acyl-carrier protein] + H+ + NADPH <=> R-3-hydroxypalmitoyl-[acyl-carrier protein] + NADP+ in the cytosol. 3-oxoacyl-[acyl-carrier-protein] reductase (n-C16:0) (EC 2.3.1.86), encoded by WP_010976740.1 or WP_016830954.1.
- R-3-hydroxypalmitoyl-[acyl-carrier protein] => H2O + Trans-Hexadec-2-enoyl-[acyl-carrier protein] in the cytosol. 3-hydroxyacyl-[acyl-carrier-protein] dehydratase (n-C16:0) (EC 4.2.1.59), encoded by WP_010976697.1.
- H+ + NADH + Trans-Hexadec-2-enoyl-[acyl-carrier protein] => NAD+ + Palmitoyl-ACP (n-C16:0ACP) in the cytosol. Enoyl-[acyl-carrier-protein] reductase (NADH) (n-C16:0) (EC 1.3.1.9), encoded by WP_010977134.1.
- H+ + Malonyl-[acyl-carrier protein] + Palmitoyl-ACP (n-C16:0ACP) => 3-Oxooctadecanoyl-[acyl-carrier protein] + Acyl carrier protein + CO2 in the cytosol. 3-oxoacyl-[acyl-carrier-protein] synthase (n-C18:0) (EC 2.3.1.41), encoded by WP_004997426.1 or WP_010977768.1.
- 3-Oxooctadecanoyl-[acyl-carrier protein] + H+ + NADPH <=> (R)-3-Hydroxyoctadecanoyl-[acyl-carrier protein] + NADP+ in the cytosol. 3-oxoacyl-[acyl-carrier-protein] reductase (n-C18:0) (EC 1.1.1.100), encoded by WP_010976740.1 or WP_016830954.1.
- (R)-3-Hydroxyoctadecanoyl-[acyl-carrier protein] => H2O + Trans-octadec-2-enoyl-[acyl-carrier protein] in the cytosol. 3-hydroxyacyl-[acyl-carrier-protein] dehydratase (n-C18:0) (EC 4.2.1.61), encoded by WP_010976697.1.
- H+ + NADH + Trans-octadec-2-enoyl-[acyl-carrier protein] => NAD+ + Octadecanoyl-ACP (n-C18:0ACP) in the cytosol. Enoyl-[acyl-carrier-protein] reductase (NADH) (n-C18:0) (EC 1.3.1.9), encoded by WP_010977134.1.
- H+ + NADPH + Trans-octadec-2-enoyl-[acyl-carrier protein] => NADP+ + Octadecanoyl-ACP (n-C18:0ACP) in the cytosol. Enoyl-[acyl-carrier-protein] reductase (NADPH) (n-C18:0) (EC 1.3.1.10), encoded by WP_010977134.1.
- Acyl carrier protein + ATP + Tetradecanoate (n-C14:0) => AMP + Myristoyl-ACP (n-C14:0ACP) + Diphosphate in the cytosol. Acyl-[acyl-carrier-protein] synthetase (n-C14:0) (EC 6.2.1.20), encoded by WP_010977558.1 or (WP_004997429.1 and WP_010977558.1).
- Acyl carrier protein + ATP + Tetradecenoate (n-C14:1) => AMP + Diphosphate + Cis-tetradec-7-enoyl-[acyl-carrier protein] (n-C14:1) in the cytosol. Acyl-[acyl-carrier-protein] synthetase  (n-C14:1) (EC 6.2.1.20), encoded by WP_010977558.1 or (WP_004997429.1 and WP_010977558.1).
- H+ + Malonyl-[acyl-carrier protein] + Cis-tetradec-7-enoyl-[acyl-carrier protein] (n-C14:1) => 3-oxo-cis-palm-9-eoyl-[acyl-carrier protein] + Acyl carrier protein + CO2 in the cytosol. 3-oxoacyl-[acyl-carrier-protein] synthase (n-C16:1) (EC 2.3.1.41), encoded by WP_004997426.1 or WP_010977768.1.
- 3-oxo-cis-palm-9-eoyl-[acyl-carrier protein] + H+ + NADPH => (R)-3-hydroxy-cis-palm-9-eoyl-[acyl-carrier protein] + NADP+ in the cytosol. 3-oxoacyl-[acyl-carrier-protein] reductase (n-C16:1) (EC 1.1.1.100), encoded by WP_010976740.1 or WP_016830954.1.
- (R)-3-hydroxy-cis-palm-9-eoyl-[acyl-carrier protein] => H2O + Trans-3-cis-9-palmitoleoyl-[acyl-carrier protein] in the cytosol. 3-hydroxyacyl-[acyl-carrier-protein] dehydratase (n-C16:1) (EC 4.2.1.61), encoded by WP_010976697.1.
- H+ + NADH + Trans-3-cis-9-palmitoleoyl-[acyl-carrier protein] => Cis-hexadec-9-enoyl-[acyl-carrier protein] (n-C16:1) + NAD+ in the cytosol. Enoyl-[acyl-carrier-protein] reductase (NADH) (n-C16:1) (EC 1.3.1.9), encoded by WP_010977134.1.
- H+ + Cis-hexadec-9-enoyl-[acyl-carrier protein] (n-C16:1) + Malonyl-[acyl-carrier protein] => 3-oxo-cis-vacc-11-enoyl-[acyl-carrier protein] + Acyl carrier protein + CO2 in the cytosol. 3-oxoacyl-[acyl-carrier-protein] synthase (n-C18:1) (EC 2.3.1.179), encoded by WP_004997426.1 or WP_010977768.1.
- 3-oxo-cis-vacc-11-enoyl-[acyl-carrier protein] + H+ + NADPH => (R)-3-hydroxy-cis-vacc-11-enoyl-[acyl-carrier protein] + NADP+ in the cytosol. 3-oxoacyl-[acyl-carrier-protein] reductase (n-C18:1) (EC 1.1.1.100), encoded by WP_010976740.1 or WP_016830954.1.
- (R)-3-hydroxy-cis-vacc-11-enoyl-[acyl-carrier protein] => H2O + Trans-3-cis-11-vacceoyl-[acyl-carrier protein] in the cytosol. 3-hydroxyacyl-[acyl-carrier-protein] dehydratase (n-C18:1) (EC 4.2.1.61), encoded by WP_010976697.1.
- H+ + NADH + Trans-3-cis-11-vacceoyl-[acyl-carrier protein] => NAD+ + Cis-octadec-11-enoyl-[acyl-carrier protein] (n-C18:1) in the cytosol. Enoyl-[acyl-carrier-protein] reductase (NADH) (n-C18:1) (EC 1.3.1.9), encoded by WP_010977134.1.
- H+ + NADPH + Trans-3-cis-11-vacceoyl-[acyl-carrier protein] => NADP+ + Cis-octadec-11-enoyl-[acyl-carrier protein] (n-C18:1) in the cytosol. Enoyl-[acyl-carrier-protein] reductase (NADPH) (n-C18:1) (EC 1.3.1.10), encoded by WP_010977134.1.
- Acyl carrier protein + ATP + Hexadecanoate (n-C16:0) => AMP + Palmitoyl-ACP (n-C16:0ACP) + Diphosphate in the cytosol. Acyl-[acyl-carrier-protein] synthetase  (n-C16:0) (EC 6.2.1.20), encoded by WP_010977558.1 or (WP_004997429.1 and WP_010977558.1).
- Acyl carrier protein + ATP + Hexadecenoate (n-C16:1) => AMP + Cis-hexadec-9-enoyl-[acyl-carrier protein] (n-C16:1) + Diphosphate in the cytosol. Acyl-[acyl-carrier-protein] synthetase  (n-C16:1), encoded by WP_010977558.1 or (WP_004997429.1 and WP_010977558.1).
- Acyl carrier protein + ATP + Octadecenoate (n-C18:1) => AMP + Cis-octadec-11-enoyl-[acyl-carrier protein] (n-C18:1) + Diphosphate in the cytosol. Acyl-[acyl-carrier-protein] synthetase  (n-C18:1), encoded by WP_010977558.1 or (WP_004997429.1 and WP_010977558.1).
- Acyl carrier protein + ATP + Octadecanoate (n-C18:0) => AMP + Octadecanoyl-ACP (n-C18:0ACP) + Diphosphate in the cytosol. Acyl-[acyl-carrier-protein] synthetase  (n-C18:0) (EC 6.2.1.20), encoded by WP_004997429.1 and WP_010977558.1.
- Acyl carrier protein + ATP + Dodecanoate (n-C12:0) => AMP + Dodecanoyl-ACP (n-C12:0ACP) + Diphosphate in the cytosol. Acyl-[acyl-carrier-protein] synthetase  (n-C12:0) (EC 6.2.1.), encoded by WP_004997429.1 and WP_010977558.1.
- Acyl carrier protein + ATP + Decanoate (n-C10:0) => AMP + Decanoyl-ACP (n-C10:0ACP) + Diphosphate in the cytosol. Acyl-[acyl-carrier-protein] synthetase  (n-C10:0) (EC 6.2.1.20), encoded by WP_004997429.1 and WP_010977558.1.
- Acyl carrier protein + ATP + Octanoate (n-C8:0) => AMP + Octanoyl-ACP (n-C8:0ACP) + Diphosphate in the cytosol. Acyl-[acyl-carrier-protein] synthetase  (n-C8:0) (EC 6.2.1.), encoded by WP_004997429.1 and WP_010977558.1.
- H2O + Octanoyl-ACP (n-C8:0ACP) => Acyl carrier protein + H+ + Octanoate (n-C8:0) in the cytosol. Fatty-acyl-ACP hydrolase (EC 3.1.2.21), no gene assigned.
- H+ + NADPH + Trans-3-cis-9-palmitoleoyl-[acyl-carrier protein] => Cis-hexadec-9-enoyl-[acyl-carrier protein] (n-C16:1) + NADP+ in the cytosol. Enoyl-[acyl-carrier-protein] reductase (NADPH) (n-C16:1) (EC 1.3.1.10), encoded by WP_010977134.1.
- H+ + NADPH + Trans-Hexadec-2-enoyl-[acyl-carrier protein] => NADP+ + Palmitoyl-ACP (n-C16:0ACP) in the cytosol. Enoyl-[acyl-carrier-protein] reductase (NADPH) (n-C16:0) (EC 1.3.1.10), encoded by WP_010977134.1.
- H+ + NADPH + Trans-Tetradec-2-enoyl-[acyl-carrier protein] => Myristoyl-ACP (n-C14:0ACP) + NADP+ in the cytosol. Enoyl-[acyl-carrier-protein] reductase (NADPH) (n-C14:0) (EC 2.3.1.86), encoded by WP_010977134.1.
- H+ + NADPH + Trans-Dodec-2-enoyl-[acyl-carrier protein] => Dodecanoyl-ACP (n-C12:0ACP) + NADP+ in the cytosol. Enoyl-[acyl-carrier-protein] reductase (NADPH) (n-C12:0) (EC 2.3.1.86), encoded by WP_010977134.1.
- H+ + NADPH + Trans-Dec-2-enoyl-[acyl-carrier protein] => Decanoyl-ACP (n-C10:0ACP) + NADP+ in the cytosol. Enoyl-[acyl-carrier-protein] reductase (NADPH) (n-C10:0) (EC 2.3.1.86), encoded by WP_010977134.1.
- Trans-Dec-2-enoyl-[acyl-carrier protein] <=> Cis-dec-3-enoyl-[acyl-carrier protein] (n-C10:1) in the cytosol. Trans-2-decenoyl-ACP isomerase, encoded by WP_010976697.1.
- Cis-dec-3-enoyl-[acyl-carrier protein] (n-C10:1) + H+ + Malonyl-[acyl-carrier protein] => 3-oxo-cis-dodec-5-enoyl-[acyl-carrier protein] + Acyl carrier protein + CO2 in the cytosol. 3-oxoacyl-[acyl-carrier-protein] synthase (n-C12:1) (EC 2.3.1.41), encoded by WP_004997426.1 or WP_010977768.1.
- 3-oxo-cis-dodec-5-enoyl-[acyl-carrier protein] + H+ + NADPH => (R)-3-hydroxy-cis-dodec-5-enoyl-[acyl-carrier protein] + NADP+ in the cytosol. 3-oxoacyl-[acyl-carrier-protein] reductase (n-C12:1) (EC 1.1.1.100), encoded by WP_010976740.1 or WP_016830954.1.
- (R)-3-hydroxy-cis-dodec-5-enoyl-[acyl-carrier protein] => H2O + Trans-3-cis-5-dodecenoyl-[acyl-carrier protein] in the cytosol. 3-hydroxyacyl-[acyl-carrier-protein] dehydratase (n-C12:1) (EC 4.2.1.61), encoded by WP_010976697.1.
- H+ + NADH + Trans-3-cis-5-dodecenoyl-[acyl-carrier protein] => Cis-dodec-5-enoyl-[acyl-carrier protein] (n-C12:1) + NAD+ in the cytosol. Enoyl-[acyl-carrier-protein] reductase (NADH) (n-C12:1) (EC 1.3.1.9), encoded by WP_010977134.1.
- Cis-dodec-5-enoyl-[acyl-carrier protein] (n-C12:1) + H+ + Malonyl-[acyl-carrier protein] => 3-oxo-cis-myristol-7-eoyl-[acyl-carrier protein] + Acyl carrier protein + CO2 in the cytosol. 3-oxoacyl-[acyl-carrier-protein] synthase (n-C14:1) (EC 2.3.1.41), encoded by WP_004997426.1 or WP_010977768.1.
- 3-oxo-cis-myristol-7-eoyl-[acyl-carrier protein] + H+ + NADPH => (R)-3-hydroxy-cis-myristol-7-eoyl-[acyl-carrier protein] + NADP+ in the cytosol. 3-oxoacyl-[acyl-carrier-protein] reductase (n-C14:1) (EC 1.1.1.100), encoded by WP_010976740.1 or WP_016830954.1.
- (R)-3-hydroxy-cis-myristol-7-eoyl-[acyl-carrier protein] => H2O + Trans-3-cis-7-myristoleoyl-[acyl-carrier protein] in the cytosol. 3-hydroxyacyl-[acyl-carrier-protein] dehydratase (n-C14:1) (EC 4.2.1.61), encoded by WP_010976697.1.
- H+ + NADH + Trans-3-cis-7-myristoleoyl-[acyl-carrier protein] => NAD+ + Cis-tetradec-7-enoyl-[acyl-carrier protein] (n-C14:1) in the cytosol. Enoyl-[acyl-carrier-protein] reductase (NADH) (n-C14:1) (EC 1.3.1.9), encoded by WP_010977134.1.
- H+ + NADPH + Trans-3-cis-7-myristoleoyl-[acyl-carrier protein] => NADP+ + Cis-tetradec-7-enoyl-[acyl-carrier protein] (n-C14:1) in the cytosol. Enoyl-[acyl-carrier-protein] reductase (NADPH) (n-C14:1) (EC 1.3.1.10), encoded by WP_010977134.1.
- H+ + NADPH + Trans-3-cis-5-dodecenoyl-[acyl-carrier protein] => Cis-dodec-5-enoyl-[acyl-carrier protein] (n-C12:1) + NADP+ in the cytosol. Enoyl-[acyl-carrier-protein] reductase (NADPH) (n-C12:1) (EC 1.3.1.10), encoded by WP_010977134.1.
- H+ + NADPH + Trans-Oct-2-enoyl-[acyl-carrier protein] => NADP+ + Octanoyl-ACP (n-C8:0ACP) in the cytosol. Enoyl-[acyl-carrier-protein] reductase (NADPH) (n-C8:0) (EC 2.3.1.86), encoded by WP_010977134.1.
- H+ + NADPH + Trans-Hex-2-enoyl-[acyl-carrier protein] => Hexanoyl-ACP (n-C6:0ACP) + NADP+ in the cytosol. Enoyl-[acyl-carrier-protein] reductase (NADPH) (n-C6:0) (EC 2.3.1.86), encoded by WP_010977134.1.
- But-2-enoyl-[acyl-carrier protein] + H+ + NADPH => Butyryl-ACP (n-C4:0ACP) + NADP+ in the cytosol. Enoyl-[acyl-carrier-protein] reductase (NADPH) (n-C4:0) (EC 2.3.1.86), encoded by WP_010977134.1.
- 2 D-Alanine + ATP <=> ADP + D-Alanyl-D-alanine + H+ + Phosphate in the cytosol. D-alanine-D-alanine ligase (reversible) (EC 6.3.2.4), encoded by WP_010976988.1.
- D-Alanyl-D-alanine + ATP + UDP-N-acetylmuramoyl-L-alanyl-D-gamma-glutamyl-meso-2,6-diaminopimelate => ADP + H+ + Phosphate + UDP-N-acetylmuramoyl-L-alanyl-D-glutamyl-meso-2,6-diaminopimeloyl-D-alanyl-D-alanine in the cytosol. UDP-N-acetylmuramoyl-L-alanyl-D-glutamyl-meso-2,6-diaminopimeloyl-D-alanyl-D-alanine synthetase (EC 6.3.2.10), encoded by WP_010977511.1.
- Undecaprenyl phosphate + UDP-N-acetylmuramoyl-L-alanyl-D-glutamyl-meso-2,6-diaminopimeloyl-D-alanyl-D-alanine => Undecaprenyl-diphospho-N-acetylmuramoyl-L-alanyl-D-glutamyl-meso-2,6-diaminopimeloyl-D-alanyl-D-alanine + UMP in the cytosol. Phospho-N-acetylmuramoyl-pentapeptide-transferase (meso-2,6-diaminopimelate) (EC 2.7.8.13), encoded by WP_010977510.1.
- UDP-N-acetyl-D-glucosamine + Undecaprenyl-diphospho-N-acetylmuramoyl-L-alanyl-D-glutamyl-meso-2,6-diaminopimeloyl-D-alanyl-D-alanine => H+ + Undecaprenyl-diphospho-N-acetylmuramoyl-(N-acetylglucosamine)-L-ala-D-glu-meso-2,6-diaminopimeloyl-D-ala-D-ala + UDP in the cytosol. UDP-N-acetylglucosamine-N-acetylmuramyl-(pentapeptide)pyrophosphoryl-undecaprenol N-acetylglucosamine transferase (EC 2.4.1.227), encoded by WP_010977197.1.
- Undecaprenyl-diphospho-N-acetylmuramoyl-(N-acetylglucosamine)-L-ala-D-glu-meso-2,6-diaminopimeloyl-D-ala-D-ala [cytosol] <=> Undecaprenyl-diphospho-N-acetylmuramoyl-(N-acetylglucosamine)-L-ala-D-glu-meso-2,6-diaminopimeloyl-D-ala-D-ala [extracellular space]. PBP substrate translocator, no gene assigned.
- Decanoyl-CoA (n-C10:0CoA) + H2O => CoA + Decanoate (n-C10:0) + H+ in the cytosol. Fatty-acid-CoA thioesterase (decanoate) (EC 3.1.2.2), no gene assigned.
- ATP [cytosol] + CoA [cytosol] + H+ [periplasm] + Tetradecanoate (n-C14:0) [periplasm] => AMP [cytosol] + H+ [cytosol] + Diphosphate [cytosol] + Tetradecanoyl-CoA (n-C14:0CoA) [cytosol]. Fatty-acid-CoA ligase (tetradecanoate transport via vectoral Co-A coupling), no gene assigned.
- ATP [cytosol] + CoA [cytosol] + H+ [periplasm] + Tetradecenoate (n-C14:1) [periplasm] => AMP [cytosol] + H+ [cytosol] + Diphosphate [cytosol] + Tetradecenoyl-CoA (n-C14:1CoA) [cytosol]. Fatty-acid-CoA ligase (tetradecenoate transport via vectoral Co-A coupling), no gene assigned.
- H2O + Tetradecenoyl-CoA (n-C14:1CoA) => CoA + H+ + Tetradecenoate (n-C14:1) in the cytosol. Fatty-acid-CoA thioesterase (tetradecenoate), no gene assigned.
- ATP [cytosol] + CoA [cytosol] + H+ [periplasm] + Hexadecanoate (n-C16:0) [periplasm] => AMP [cytosol] + H+ [cytosol] + Palmitoyl-CoA (n-C16:0CoA) [cytosol] + Diphosphate [cytosol]. Fatty-acid-CoA ligase (hexadecanoate transport via vectoral Co-A coupling), no gene assigned.
- H2O + Palmitoyl-CoA (n-C16:0CoA) => CoA + H+ + Hexadecanoate (n-C16:0) in the cytosol. Fatty-acid-CoA thioesterase (hexadecanoate) (EC 3.1.2.22), no gene assigned.
- ATP [cytosol] + CoA [cytosol] + H+ [periplasm] + Hexadecenoate (n-C16:1) [periplasm] => AMP [cytosol] + H+ [cytosol] + Hexadecenoyl-CoA (n-C16:1CoA) [cytosol] + Diphosphate [cytosol]. Fatty-acid-CoA ligase (hexadecenoate transport via vectoral Co-A coupling), no gene assigned.
- H2O + Hexadecenoyl-CoA (n-C16:1CoA) => CoA + H+ + Hexadecenoate (n-C16:1) in the cytosol. Fatty-acid-CoA thioesterase (hexadecenoate), no gene assigned.
- D-Glucose 1-phosphate + H+ + UTP => Diphosphate + UDPglucose in the cytosol. UTP-glucose-1-phosphate uridylyltransferase (irreversible) (EC 2.7.7.9), no gene assigned.
- H2O + 2 NAD+ + UDPglucose => 3 H+ + 2 NADH + UDP-D-glucuronate in the cytosol. UDPglucose 6-dehydrogenase (EC 1.1.1.22), encoded by WP_010977777.1.
- D-Glutamate <=> L-Glutamate in the cytosol. Glutamate racemase (EC 5.1.1.3), no gene assigned.
- H2O + Two disacharide linked murein units, pentapeptide crosslinked tetrapeptide (A2pm->D-ala) (middle of chain) => D-Alanine + Two disacharide linked murein units, tetrapeptide corsslinked tetrapeptide (A2pm->D-ala) (middle of chain) in the extracellular space. Murein D,D-carboxypeptidase (murein5px4p) (periplasm) (EC 3.4.16.4), encoded by WP_010977173.1.
- H2O + Three disacharide linked murein units (pentapeptide crosslinked tetrapeptide (A2pm->D-ala) tetrapeptide corsslinked tetrapeptide (A2pm->D-ala)) (middle of chain) => D-Alanine + Three disacharide linked murein units (tetrapeptide crosslinked tetrapeptide (A2pm->D-ala) & tetrapeptide corsslinked tetrapeptide (A2pm->D-ala)) (middle of chain) in the extracellular space. Murein D,D-carboxypeptidase (murein5px4px4p) (periplasm) (EC 3.4.16.4), encoded by WP_010977173.1.
- H2O + Two linked disacharide pentapeptide murein units (uncrosslinked, middle of chain) => D-Alanine + Two linked disacharide pentapeptide and tetrapeptide murein units (uncrosslinked, middle of chain) in the extracellular space. Murein D,D-carboxypeptidase (murein5p5p) (periplasm) (EC 3.4.16.4), encoded by WP_010977173.1.
- H2O + Two linked disacharide pentapeptide and tetrapeptide murein units (uncrosslinked, middle of chain) => D-Alanine + Two linked disacharide tetrapeptide murein units (uncrosslinked, middle of chain) in the extracellular space. Murein D,D-carboxypeptidase (murein5p4p) (periplasm) (EC 3.4.16.4), encoded by WP_010977173.1.
- H2O + Two linked disacharide pentapeptide and tripeptide murein units (uncrosslinked, middle of chain) => D-Alanine + Two linked disacharide tetrapeptide and tripeptide murein units (uncrosslinked, middle of chain) in the extracellular space. Murein D,D-carboxypeptidase (murein5p3p) (periplasm) (EC 3.4.16.4), encoded by WP_010977173.1.
- H2O + 0.02 Phosphatidylglycerol (Ecoli) => H+ + 0.36 Hexadecanoate (n-C16:0) + 0.07 Hexadecenoate (n-C16:1) + 0.5 Octadecenoate (n-C18:1) + 0.02 Tetradecanoate (n-C14:0) + 0.05 Tetradecenoate (n-C14:1) + 0.02 Acyl-glycerophosphoglycerol (E.coli) in the cytosol. Phospholipase A (phosphatidylglycerol), no gene assigned.
- H2O + 0.02 Acyl-glycerophosphoglycerol (E.coli) => Glycerophosphoglycerol + H+ + 0.36 Hexadecanoate (n-C16:0) + 0.07 Hexadecenoate (n-C16:1) + 0.5 Octadecenoate (n-C18:1) + 0.02 Tetradecanoate (n-C14:0) + 0.05 Tetradecenoate (n-C14:1) in the cytosol. Lysophospholipase L (acyl-glycerophosphoglycerol), no gene assigned.
- DTDP-4-dehydro-6-deoxy-L-mannose + H+ + NADPH => DTDP-L-rhamnose + NADP+ in the cytosol. DTDP-4-dehydrorhamnose reductase (EC 1.1.1.133), encoded by WP_010977100.1.
- N-Acetyl-D-glucosamine 1-phosphate + H+ + UTP => Diphosphate + UDP-N-acetyl-D-glucosamine in the cytosol. UDP-N-acetylglucosamine diphosphorylase (EC 2.7.7.23), encoded by WP_010977303.1.
- Phosphoenolpyruvate + UDP-N-acetyl-D-glucosamine => Phosphate + UDP-N-acetyl-3-O-(1-carboxyvinyl)-D-glucosamine in the cytosol. UDP-N-acetylglucosamine 1-carboxyvinyltransferase (EC 2.5.1.7), encoded by WP_010977487.1.
- H+ + NADPH + UDP-N-acetyl-3-O-(1-carboxyvinyl)-D-glucosamine => NADP+ + UDP-N-acetylmuramate in the cytosol. UDP-N-acetylenolpyruvoylglucosamine reductase (EC 1.3.1.98), encoded by WP_041471710.1.
- L-Alanine + ATP + UDP-N-acetylmuramate => ADP + H+ + Phosphate + UDP-N-acetylmuramoyl-L-alanine in the cytosol. UDP-N-acetylmuramoyl-L-alanine synthetase (EC 6.3.2.8), encoded by WP_010976986.1.
- ATP + D-Glutamate + UDP-N-acetylmuramoyl-L-alanine => ADP + H+ + Phosphate + UDP-N-acetylmuramoyl-L-alanyl-D-glutamate in the cytosol. UDP-N-acetylmuramoyl-L-alanyl-D-glutamate synthetase (EC 6.3.2.9), encoded by WP_010977195.1.
- Meso-2,6-Diaminoheptanedioate + ATP + UDP-N-acetylmuramoyl-L-alanyl-D-glutamate => ADP + H+ + Phosphate + UDP-N-acetylmuramoyl-L-alanyl-D-gamma-glutamyl-meso-2,6-diaminopimelate in the cytosol. UDP-N-acetylmuramoyl-L-alanyl-D-glutamyl-meso-2,6-diaminopimelate synthetase (EC 6.3.2.13), encoded by WP_010977512.1.
- H2O + Undecaprenyl diphosphate => H+ + Phosphate + Undecaprenyl phosphate in the cytosol. Undecaprenyl-diphosphatase, no gene assigned.

Subsystem: Cell Envelope Biosynthesis